7,8-dihydroneopterin triphosphate biosynthesis in Halomonas icarae

Class: Cofactor biosynthesis. Proteins placed by automatic annotation (unreviewed entries).

Sub-pathway: 7,8-dihydroneopterin triphosphate from GTP
Step 1 of 1: GTP cyclohydrolase I (EC 3.5.4.16). Genes: folE (GRB80_01395, A0A7X5AL99)
  GTP + H2O = 7,8-dihydroneopterin 3'-triphosphate + formate + H(+) [RHEA:17473]
